Organism: Homo sapiens
Evidence: text mining, prediction, high-throughput screens or automatic expansion of pathway diagrams; not curated as such by hand

Text-mined or predicted regulation:
Transcription factors without a cited paper, each regulates transcription of [this gene product]: CTCF, ETS1, FOXA1, PRDM14 [PAZAR, DoRothEA confidence D]

Target: CCDC181
Identifier: Q5TID7
Protein name: Coiled-coil domain-containing protein 181